Organism: Phtheirospermum japonicum. Proteins placed by automatic annotation (unreviewed entries).

Member: trehalose-phosphatase (EC 3.1.3.12). Genes: PHJA_000321900 (A0A830B4J0), PHJA_000251700 (A0A830B8P1), PHJA_000969800 (A0A830C1T6), PHJA_001619800 (A0A830CEM4), PHJA_002585600 (A0A830CYR6)
  alpha,alpha-trehalose 6-phosphate + H2O = alpha,alpha-trehalose + phosphate [RHEA:23420]

Pathway: trehalose biosynthesis (glycan biosynthesis) in Phtheirospermum japonicum.
